One subsystem of EMBL GEMs Trichococcus palustris, a genome-scale metabolic model of Trichococcus palustris: 4 reactions and 4 genes.
The model file names no subsystems; reactions are grouped by the subsystem or pathway that their identifiers have in BiGG, VMH, KEGG or MetaCyc, so a group may be only a fragment of its pathway.

1. Allantoinase, EC 3.5.2.5
   Allantoin + H2O => Allantoate + H+  (cytosol)
   Genes: WP_087034177.1

2. Carbamate kinase, EC 2.7.2.2
   ATP + CO2 + Ammonium <=> ADP + Carbamoyl phosphate + 2 H+  (cytosol)
   Genes: WP_087034181.1

3. Nitric oxide dioxygenase, EC 1.14.12.17
   NADPH + 2 Nitric oxide + 2 O2 => H+ + NADP+ + 2 Nitrate  (cytosol)
   Genes: WP_087033731.1

4. Ureidoglycolate hydrolase, EC 3.5.3.19
   2 H+ + H2O + (-)-Ureidoglycolate => CO2 + Glyoxylate + 2 Ammonium  (cytosol)
   Genes: WP_087034178.1

Subsystem: Nitrogen metabolism